Polyketide sugar unit biosynthesis - Streptococcus chenjunshii
KEGG pathway schj00523
Organism: Streptococcus chenjunshii (Prokaryotes > Bacteria > Bacilli > Streptococcus)
The steps and any description are KEGG's general ones. This genome's genes are matched to them by orthology.
Only part of this genome's gene assignments is listed here.
Class: Metabolism > Metabolism of terpenoids and polyketides

dTDP-L-Rha biosynthesis, Glc-1P => dTDP-L-Rha (module M00793, complete in this genome):
1. D-Glucose 1-phosphate => dTDP-glucose. dTTP + D-Glucose 1-phosphate <=> Diphosphate + dTDP-glucose (R02328, EC 2.7.7.24). Catalysed by glucose-1-phosphate thymidylyltransferase: rfbA (DDV21_004595).
2. dTDP-glucose => dTDP-4-oxo-6-deoxy-D-glucose. dTDP-glucose <=> dTDP-4-oxo-6-deoxy-D-glucose + H2O (R06513, EC 4.2.1.46). Catalysed by dTDP-glucose 4,6-dehydratase: rfbB (DDV21_004605).
3. dTDP-4-oxo-6-deoxy-D-glucose => dTDP-4-dehydro-beta-L-rhamnose. Reaction R06514.
4. dTDP-4-dehydro-beta-L-rhamnose => dTDP-L-rhamnose. dTDP-L-rhamnose + NADP+ <=> dTDP-4-dehydro-beta-L-rhamnose + NADPH + H+ (R02777, EC 1.1.1.133). Catalysed by dTDP-4-dehydrorhamnose reductase: rfbD (DDV21_007360).

Modules complete in this genome:
- dTDP-L-Rha biosynthesis, Glc-1P => dTDP-L-Rha (M00793)
